L-threonine biosynthesis in Sulfurihydrogenibium azorense Az-Fu1

Class: Amino-acid biosynthesis. Proteins placed by automatic annotation (unreviewed entries).

Sub-pathway: L-threonine from L-aspartate
Step 1 of 5: aspartate kinase (EC 2.7.2.4). Genes: SULAZ_1497 (C1DWH7)
  L-aspartate + ATP = 4-phospho-L-aspartate + ADP [RHEA:23776]
Step 2 of 5: aspartate-semialdehyde dehydrogenase (EC 1.2.1.11). Genes: asd (SULAZ_1661, C1DWY2)
  L-aspartate 4-semialdehyde + phosphate + NADP(+) = 4-phospho-L-aspartate + NADPH + H(+) [RHEA:24284]
Step 3 of 5: homoserine dehydrogenase (EC 1.1.1.3). Genes: SULAZ_0413 (C1DTG9)
  L-homoserine + NADP(+) = L-aspartate 4-semialdehyde + NADPH + H(+) [RHEA:15761]
Step 4 of 5: homoserine kinase (EC 2.7.1.39). Genes: thrB (SULAZ_0423, C1DTH8)
  L-homoserine + ATP = O-phospho-L-homoserine + ADP + H(+) [RHEA:13985]
Step 5 of 5: threonine synthase (EC 4.2.3.1). Genes: thrC_1 (SULAZ_0486, C1DTP1), thrC_2 (SULAZ_1669, C1DWZ0)
  O-phospho-L-homoserine + H2O = L-threonine + phosphate [RHEA:10840]
